L-arginine degradation I (arginase pathway)

Organism: Lactuca sativa
Source: LettuceCyc enzyme list, placed on PMN pathways by enzyme name (computationally predicted pathway/genome database)

Identifier: ARGASEDEG-PWY
Synonyms: L-arginase degradative pathway; L-glutamate biosynthesis
Pathway class: L-arginine Degradation; L-glutamate Biosynthesis
Evidence in the reference record: computational

Summary (from the reference record of this pathway):
General Background Arginase-mediated L-arginine degradation is widely distributed in the biosphere, and is found in all primary kingdoms [PMID 8759304]. The first step in this process, catalyzed by the enzyme arginase, is the hydrolysis of L-arginine to form L-ornithine and urea. There are many variations of the arginase pathway, since the fate of the products of the arginase reaction may be different in different organisms. Variants of arginase-based L-arginine-degradation pathways include arginine degradation I (arginase pathway), arginine degradation VI (arginase 2 pathway), and arginine degradation VII (arginase 3 pathway). About This Pathway This variant is the "classical" arginase pathway, having the widest distribution. The pathway is found in mammals as well as many bacteria. In this pathway L-arginine is converted into L-glutamate in a series of three steps; following the initial step, catalyzed by arginase, L-ornithine is converted to L-glutamate γ-semialdehyde by ornithine aminotransferase (OAT). L-glutamate γ-semialdehyde undergoes a spontaneous conversion to (S)-1-pyrroline-5-carboxylate, which is then converted in the third step, catalyzed by Δ-1-pyrroline-5-carboxylate dehydrogenase, to L-glutamate. In a subsequent step glutamate dehydrogenase (GDH) removes the amino group from L-glutamate, generating 2-oxoglutarate, which is fed to the TCA cycle (see glutamate degradation I). Such conversion into L-glutamate is a common route for the degradation of amino acids, including L-glutamine, L-histidine, and L-proline (see the pathways glutamine degradation I, histidine degradation I and proline degradation). In mammals, the enzymes catalyzing the reactions of this pathway are present in the mitochondrial matrix. There are two isoforms of mammalian arginases - a mitochondrial form, including the humane arginase type 2, and a cytosolic form, which includes the human arginase type 1. The cytosolic arginases, however, are believed to be involved mostly in the urea cycle (see urea cycle) [PMID 6408859], although this notion has been questioned [PMID 15050972]. Human arginases were found in many tissues, including kidney and prostate, brain, skeletal muscle, placenta, lung, mammary gland, macrophage, uterus, testis, and gut [PMID 9256072, 15050972]. In prokaryotes, this pathway is used for the catabolism of L-arginine as either a carbon or a nitrogen source. Arginases have been detected in and characterized from several species, including bacilii [PMID 2029528, 7540694], agrobacteria [PMID 3758074, 3957872], cyanobacteria [PMID 100070, 10648527], Proteus spp. [PMID 4579440], Thermus aquaticus [PMID 64178], and mycobacteria [PMID 13192096]. However, in most of these cases the fate of L-ornithine is not known [PMID 3534538]. In some cases L-arginine can can be utilized by the organism as both carbon and nitrogen source, while in others it is used only as a nitrogen source. In addition, some organisms possess the enzyme urease, which converts the urea formed by arginase into carbon monoxide and ammonia, a favorite nitrogen source. In some strains, such as Bacillus licheniformis, the pathway is subject to strong catabolite repression during growth on glucose [PMID 5674049]. In some strains, the pathway is also subject to nitrogen catabolite repression. Such regulation is species specific and is not universal [PMID 6124533]. Although this pathway was not originally believed to act in plants, later studies provided evidence for its existence [PMID 18419821, 18621980]. For example, in Pinus sylvestris (Scots pine), this pathway appears to be required to provide the glutamate that is needed for glutamine biosynthesis during the early stages of seed germination [PMID 18621980]. However, further work will be required to determine if this is the only pathway that operates in plants, or whether additional pathways such as arginine degradation VI (arginase 2 pathway) can also contribute to arginine degradation [PMID 18419821, 9576796].

Reactions in order:
1. H2O + L-arginine => urea + L-ornithine (EC 3.5.3.1; ARGINASE-RXN)
   enzyme: arginase, encoded by LSAT_1_V5_GN_4_43080
2. L-ornithine + 2-oxoglutarate => L-glutamate + L-glutamate 5-semialdehyde (EC 2.6.1.13; ORNITHINE-GLU-AMINOTRANSFERASE-RXN)
   enzyme: ornithine aminotransferase, encoded by LSAT_1_V5_GN_3_117901, LSAT_1_V5_GN_4_29681
3. L-glutamate 5-semialdehyde + H2O + NAD+ => L-glutamate + NADH + 2 H+ (EC 1.2.1.88; RXN-14116)
   enzyme: 1-pyrroline-5-carboxylate dehydrogenase, encoded by LSAT_1_V5_GN_4_107620, LSAT_1_V5_GN_2_117820, LSAT_1_V5_GN_6_97941, LSAT_1_V5_GN_3_58100, LSAT_1_V5_GN_1_10981, LSAT_1_V5_GN_9_63480, LSAT_1_V5_GN_8_84340

Genes (10): LSAT_1_V5_GN_4_43080, LSAT_1_V5_GN_3_117901, LSAT_1_V5_GN_4_29681, LSAT_1_V5_GN_4_107620, LSAT_1_V5_GN_2_117820, LSAT_1_V5_GN_6_97941, LSAT_1_V5_GN_3_58100, LSAT_1_V5_GN_1_10981, LSAT_1_V5_GN_9_63480, LSAT_1_V5_GN_8_84340
